Phosphatidylethanolamine biosynthesis in Colletotrichum trifolii

Class: Phospholipid metabolism. Proteins placed by automatic annotation (unreviewed entries).

Sub-pathway: phosphatidylethanolamine from CDP-diacylglycerol
Step 1 of 2: CDP-diacylglycerol--serine O-phosphatidyltransferase (EC 2.7.8.8). Genes: pps1 (CTRI78_v012261, A0A4V3HQF9)
  a CDP-1,2-diacyl-sn-glycerol + L-serine = a 1,2-diacyl-sn-glycero-3-phospho-L-serine + CMP + H(+) [RHEA:16913]
Step 2 of 2: phosphatidylserine decarboxylase (EC 4.1.1.65). Genes: psd3 (CTRI78_v009739, A0A4R8QPY5), PSD1 (CTRI78_v006174, A0A4R8RJP3)
  a 1,2-diacyl-sn-glycero-3-phospho-L-serine + H(+) = a 1,2-diacyl-sn-glycero-3-phosphoethanolamine + CO2 [RHEA:20828]

Not placed at a step:
Other members. Genes: PCYT2 (CTRI78_v005811, A0A4R8RDR9)
